Organism: Galdieria sulphuraria
Source: MapMan bin assignment (Mercator4 X4, Ensembl Plants 39)

Genes assigned to this bin (1):
- Gasu_34190 (ubiquinone/menaquinone biosynthesis methyltransferase)

MapMan bin: Coenzyme metabolism > phylloquinone synthesis > 2-phytyl-1,4-naphthoquinone methyltransferase
Identifier: 7.13.7
Parent bin: Coenzyme metabolism > phylloquinone synthesis
